A KEGG organism pathway
Organism: Leptospira kmetyi (Prokaryotes > Bacteria > Spirochaetota > Leptospira)
Projected from a reference pathway through KEGG orthologs, so not all of it need apply to this organism.

## Reaction sequence 1
Step 1: D-Glucose 1-phosphate => dTDP-glucose. dTTP + D-Glucose 1-phosphate <=> Diphosphate + dTDP-glucose (R02328, EC 2.7.7.24). Catalysed by glucose-1-phosphate thymidylyltransferase: rfbA (EFP84_18180), EFP84_12855.
Step 2: dTDP-glucose => dTDP-4-oxo-6-deoxy-D-glucose. dTDP-glucose <=> dTDP-4-oxo-6-deoxy-D-glucose + H2O (R06513, EC 4.2.1.46). Catalysed by dTDP-glucose 4,6-dehydratase: rfbB (EFP84_18175).
Step 3: dTDP-4-oxo-6-deoxy-D-glucose <=> dTDP-4-dehydro-beta-L-rhamnose (R06514, EC 5.1.3.13). Catalysed by dTDP-4-dehydrorhamnose 3,5-epimerase: rfbC (EFP84_18165).
Step 4: dTDP-4-dehydro-beta-L-rhamnose => dTDP-L-rhamnose. dTDP-L-rhamnose + NADP+ <=> dTDP-4-dehydro-beta-L-rhamnose + NADPH + H+ (R02777, EC 1.1.1.133). Catalysed by dTDP-4-dehydrorhamnose reductase: EFP84_17960, EFP84_18075, rfbD (EFP84_18170).

## Reaction sequence 2
Step 1: D-Fructose 6-phosphate => D-Mannose 6-phosphate. D-Mannose 6-phosphate <=> D-Fructose 6-phosphate (R00772, EC 5.3.1.8). Catalysed by mannose-6-phosphate isomerase: EFP84_07875.
Step 2: D-Mannose 6-phosphate <=> D-Mannose 1-phosphate (R01818, EC 5.4.2.8). Catalysed by phosphomannomutase: glmM (EFP84_12845).
Step 3: D-Mannose 1-phosphate <=> GDP-mannose. GTP + D-Mannose 1-phosphate <=> Diphosphate + GDP-mannose (R00885, EC 2.7.7.13). Catalysed by mannose-1-phosphate guanylyltransferase: EFP84_17775.
Step 4: GDP-mannose => GDP-4-dehydro-6-deoxy-D-mannose. GDP-mannose <=> GDP-4-dehydro-6-deoxy-D-mannose + H2O (R00888, EC 4.2.1.47). Catalysed by GDPmannose 4,6-dehydratase: gmd (EFP84_13175).
Step 5: GDP-4-dehydro-6-deoxy-D-mannose => GDP-4-amino-4,6-dideoxy-alpha-D-mannose. GDP-4-amino-4,6-dideoxy-alpha-D-mannose + 2-Oxoglutarate <=> GDP-4-dehydro-6-deoxy-D-mannose + L-Glutamate (R10460, EC 2.6.1.102). Catalysed by perosamine synthetase: EFP84_17915.

## Reaction sequence 3
Step 1: GDP-mannose => GDP-4-dehydro-6-deoxy-D-mannose. Reaction R00888 (gmd), as in step 4 of reaction sequence 2.
Step 2: GDP-4-dehydro-6-deoxy-D-mannose => GDP-6-deoxy-D-mannose. GDP-6-deoxy-D-mannose + NAD+ <=> GDP-4-dehydro-6-deoxy-D-mannose + NADH + H+ (R03397, EC 1.1.1.281). Catalysed by GDP-4-dehydro-6-deoxy-D-mannose reductase: EFP84_11920. Alternatively: GDP-6-deoxy-D-mannose + NADP+ <=> GDP-4-dehydro-6-deoxy-D-mannose + NADPH + H+ (R03399, EC 1.1.1.281). Catalysed by GDP-4-dehydro-6-deoxy-D-mannose reductase: EFP84_11920.

## Further reactions
UDP-N-acetyl-alpha-D-glucosamine => UDP-2-acetamido-2,6-dideoxy-beta-L-arabino-hexos-4-ulose. UDP-N-acetyl-alpha-D-glucosamine <=> UDP-2-acetamido-2,6-dideoxy-beta-L-arabino-hexos-4-ulose + H2O (R09697, EC 4.2.1.115). Catalysed by UDP-N-acetylglucosamine 4,6-dehydratase: EFP84_18080.
UDP-glucose => UDP-glucuronate. UDP-glucose + H2O + 2 NAD+ <=> UDP-glucuronate + 2 NADH + 2 H+ (R00286, EC 1.1.1.22). Catalysed by UDPglucose 6-dehydrogenase: EFP84_06265.
CDP-3,6-dideoxy-D-glucose <=> CDP-3,6-dideoxy-D-mannose (R04266, EC 5.1.3.10). Catalysed by CDP-paratose 2-epimerase: EFP84_13685.
UDP-N-acetyl-2-amino-2-deoxy-D-glucuronate => UDP-2-acetamido-2-deoxy-alpha-D-ribo-hex-3-uluronate. UDP-N-acetyl-2-amino-2-deoxy-D-glucuronate + NAD+ <=> UDP-2-acetamido-2-deoxy-alpha-D-ribo-hex-3-uluronate + NADH + H+ (R10140, EC 1.1.1.335). Catalysed by UDP-N-acetyl-2-amino-2-deoxyglucuronate dehydrogenase: EFP84_18045.
UDP-2-acetamido-2-deoxy-alpha-D-ribo-hex-3-uluronate => UDP-2-acetamido-3-amino-2,3-dideoxy-alpha-D-glucuronate. UDP-2-acetamido-2-deoxy-alpha-D-ribo-hex-3-uluronate + L-Glutamate <=> UDP-2-acetamido-3-amino-2,3-dideoxy-alpha-D-glucuronate + 2-Oxoglutarate (R10141, EC 2.6.1.98). Catalysed by UDP-2-acetamido-2-deoxy-ribo-hexuluronate aminotransferase: EFP84_15095.
GDP-4-dehydro-6-deoxy-D-mannose => GDP-L-fucose. GDP-L-fucose + NADP+ <=> GDP-4-dehydro-6-deoxy-D-mannose + NADPH + H+ (R05692, EC 1.1.1.271). Catalysed by GDP-L-fucose synthase: EFP84_17950.
UDP-N-acetyl-alpha-D-glucosamine <=> UDP-N-acetyl-D-mannosamine (R00420, EC 5.1.3.14). Catalysed by UDP-N-acetylglucosamine 2-epimerase (non-hydrolysing): EFP84_18085.
D-Glucose 1-phosphate <=> UDP-glucose. UTP + D-Glucose 1-phosphate <=> Diphosphate + UDP-glucose (R00289, EC 2.7.7.9). Catalysed by UTP--glucose-1-phosphate uridylyltransferase: EFP84_20620.

## Other genes on the map
galE (EFP84_12595): UDP-glucose 4-epimerase GalE [K01784; EC 5.1.3.2]
EFP84_10615: NAD(P)-dependent oxidoreductase [K01784; EC 5.1.3.2]

## Compounds on the reference map, across all species
UDP-glucose; UDP-N-acetyl-alpha-D-glucosamine; UDP-alpha-D-galactose; D-Fructose 6-phosphate; GDP-mannose; D-Glucose 1-phosphate; CMP-N-acetylneuraminate; UDP-glucuronate; UDP-N-acetyl-D-galactosamine; N-Acetylneuraminate; D-Mannose 6-phosphate; GDP-L-fucose; CDP-glucose; UDP-D-galacturonate; D-Mannose 1-phosphate; N-Acetyl-D-mannosamine; dTDP-4-dehydro-beta-L-rhamnose; dTDP-glucose; UDP-N-acetyl-D-mannosamine; CDP-4-dehydro-6-deoxy-D-glucose; GDP-4-dehydro-6-deoxy-D-mannose; CDP-abequose; UDP-L-iduronate; GDP-6-deoxy-D-talose; GDP-6-deoxy-D-mannose; dTDP-6-deoxy-beta-L-talose; dTDP-L-rhamnose; CDP-3,6-dideoxy-D-glucose; CDP-3,6-dideoxy-D-mannose; UDP-alpha-D-galactofuranose; dTDP-4-amino-4,6-dideoxy-D-glucose; CDP-4-dehydro-3,6-dideoxy-D-glucose; dTDP-4-amino-4,6-dideoxy-D-galactose; N-Acetyl-alpha-D-glucosamine 1-phosphate; UDP-N-acetyl-2-amino-2-deoxy-D-glucuronate; UDP-2-acetamido-4-dehydro-2,6-dideoxyglucose; UDP-2-acetamido-4-amino-2,4,6-trideoxy-alpha-D-glucose; dTDP-4-acetamido-4,6-dideoxy-D-glucose; UDP-N-acetyl-D-mannosaminouronate; dTDP-D-fucose; dTDP-4-oxo-6-deoxy-D-glucose; dTDP-3-oxo-6-deoxy-D-glucose; dTDP-3-amino-3,6-dideoxy-D-glucose; UDP-N-acetyl-D-galactosaminuronic acid; CDP-4-dehydro-3,6-dideoxy-D-glucose epimer; CDP-ascarylose; UDP-2,3-diacetamido-2,3-dideoxy-alpha-D-glucuronate; UDP-2,3-diacetamido-2,3-dideoxy-alpha-D-mannuronate; UDP-2-acetamido-2,6-dideoxy-beta-L-arabino-hexos-4-ulose; dTDP-3-amino-3,6-dideoxy-alpha-D-galactopyranose; dTDP-3-dehydro-6-deoxy-alpha-D-galactopyranose; UDP-4-amino-4,6-dideoxy-N-acetyl-beta-L-altrosamine; UDP-2,4-bis(acetamido)-2,4,6-trideoxy-beta-L-altropyranose; 2,4-Bis(acetamido)-2,4,6-trideoxy-beta-L-altropyranose; Pseudaminic acid; CMP-pseudaminic acid; dTDP-3-acetamido-3,6-dideoxy-alpha-D-galactopyranose; UDP-2-acetamido-3-amino-2,3-dideoxy-alpha-D-glucuronate; UDP-2-acetamido-2-deoxy-alpha-D-ribo-hex-3-uluronate; dTDP-4-acetamido-4,6-dideoxy-alpha-D-galactose; GDP-4-dehydro-3,6-dideoxy-alpha-D-mannose; GDP-beta-L-colitose; GDP-4-amino-4,6-dideoxy-alpha-D-mannose; GDP-4-acetamido-4,6-dideoxy-alpha-D-mannose; dTDP-alpha-D-fucofuranose; UDP-2-acetamido-2,6-dideoxy-beta-L-talose; UDP-2-acetamido-2,6-dideoxy-beta-L-lyxo-4-hexulose; UDP-N-acetyl-beta-L-fucosamine; UDP-2-acetamido-2-deoxy-alpha-D-galacturonamide; UDP-2,3-dideoxy-2-acetamido-3-acetamidino-alpha-D-mannuronic acid; UDP-2-acetamido-4-(D-alanylamino)-2,4,6-trideoxy-alpha-D-glucopyranose; UDP-2-acetamido-4-(D-alanylamino)-2,4,6-trideoxy-alpha-D-mannopyranose; 2-Acetamido-4-(D-alanylamino)-2,4,6-trideoxy-D-mannopyranose; 5-N-Acetyl-7-N-(D-alanyl)-legionaminic acid; CMP-5-N-acetyl-7-N-(D-alanyl)-legionaminic acid; UDP-2,4-diacetamido-2,4,6-trideoxy-beta-L-idose; UDP-2,4-diacetamido-2,4,6-trideoxy-beta-L-gulose; 2,4-Diacetamido-2,4,6-trideoxy-beta-L-gulose; 5,7-Diacetamido-3,5,7,9-tetradeoxy-L-glycero-D-galacto-non-2-ulosonic acid; CMP-5,7-diacetamido-3,5,7,9-tetradeoxy-L-glycero-D-galacto-non-2-ulosonic acid; dTDP-3-acetamido-3,6-dideoxy-alpha-D-glucose; UDP-2-acetamido-2,6-dideoxy-beta-L-mannose; UDP-2-acetamido-2,6-dideoxy-beta-L-glucose; UDP-2-acetamido-2,6-dideoxy-alpha-D-galactose; UDP-2-acetamido-2,6-dideoxy-alpha-D-glucose; UDP-2,6-dideoxy-2-acetamidino-beta-L-galactose; UDP-4-amino-4,6-dideoxy-N-acetyl-beta-L-idosamine; GDP-N-formyl-alpha-D-perosamine; UDP-2-acetamido-4-amino-2,4,6-trideoxy-D-galactose; UDP-2-acetamido-2-deoxy-L-altruronic acid

The pathway described above: O-Antigen nucleotide sugar biosynthesis - Leptospira kmetyi
KEGG pathway lkm00541
Class: Metabolism > Glycan biosynthesis and metabolism

The O-antigen is a repetitive glycan polymer with a repeat unit of two to six sugar residues, and comprises the outermost and immunogenic domain of the lipopolysaccharide (map00540). Most of the sugar residues are derived from nucleotide sugars and the genes for their biosynthesis seem to be well conserved among Gram-negative bacterial species. They include UDP-sugars synthesized from Glc-1P via UDP-Glc or from GlcNAc-1P via UDP-GlcNAc, GDP-sugars synthesized from Fru-6P via GDP-Man, and dTDP-sugars and CDP-sugars synthesized from Glc-1P via dTDP-Glc and CDP-Glc, respectively. CMP-sugars are also synthesized from UDP-GlcNAc. The O-antigen nucleotide sugar biosynthesis genes often form gene clusters with glycosyltransferase genes and other processing genes such as for translocation and polymerization.

## Modules complete in this genome
dTDP-L-Rha biosynthesis, Glc-1P => dTDP-L-Rha (M00793)
GDP-L-Fuc biosynthesis, GDP-Man => GDP-L-Fuc (M01016)
GDP-D-Rha4N biosynthesis, Fru-6P => GDP-D-Rha4N (M01006)
GDP-D-Rha biosynthesis, GDP-Man => GDP-D-Rha (M01018)

## Related pathways
Amino sugar and nucleotide sugar metabolism
